Pyruvate metabolism in Bipolaris victoriae FI3
Subsystem of Bipolaris_victoriae_FI3_GCF_000527765.1-O--70.93649516531909 (zoey-rw/soil_microbe_GEMs), a genome-scale metabolic model of Bipolaris victoriae FI3. It holds 4 reactions and 1 gene.
The model file names no subsystems; reactions are grouped by the subsystem or pathway that their identifiers have in BiGG, VMH, KEGG or MetaCyc, so a group may be only a fragment of its pathway.

reaction | equation | compartment | EC | gene rule | PMID
UF00246_M: (S)-Malate:NADP+ oxidoreductase(oxaloacetate-decarboxylating) (1.1.1.40) | (S)-malate + NADP(3-) => CO2 + NADPH(4-) + pyruvate | mitochondrion | 1.1.1.40, 1.1.1.38 | XP_014562570.1 | -
UF01891_C: phosphate:oxaloacetate carboxy-lyase (adding phosphate phosphoenolpyruvate-forming) (4.1.1.31) | CO2 + H2O + phosphonatoenolpyruvate => H+ + oxaloacetate(2-) + phosphate | cytosol | 4.1.1.31 | - | -
UF01897_C: diphosphate:oxaloacetate carboxy-lyase (transphosphorylating phosphoenolpyruvate-forming)  (4.1.1.38) | CO2 + phosphonatoenolpyruvate + phosphate => oxaloacetate(2-) + diphosphate(3-) | cytosol | 4.1.1.38 | - | -
UF02156_C: lactate racemase (5.1.2.1) | (S)-lactate <=> (R)-lactate | cytosol | 5.1.2.1 | - | -